# Thiamine metabolism - Yersinia aldovae
KEGG pathway yal00730
Organism: Yersinia aldovae (Prokaryotes > Bacteria > Enterobacteria > Yersinia)
The steps and any description are KEGG's general ones. This genome's genes are matched to them by orthology.
Class: Metabolism > Metabolism of cofactors and vitamins

Thiamine biosynthesis, prokaryotes, AIR (+ DXP/tyrosine) => TMP/TPP (module M00127, complete in this genome)
1) Sulfur-carrier protein => Adenylyl-[sulfur-carrier protein]. Sulfur-carrier protein + ATP <=> Adenylyl-[sulfur-carrier protein] + Diphosphate (R07459, EC 2.7.7.73). Catalysed by sulfur carrier protein ThiS adenylyltransferase: AT01_2173.
2) Adenylyl-[sulfur-carrier protein] => Thiocarboxy-[sulfur-carrier protein]. [Enzyme]-S-sulfanylcysteine + Adenylyl-[sulfur-carrier protein] + Reduced acceptor <=> AMP + Thiocarboxy-[sulfur-carrier protein] + [Enzyme]-cysteine + Acceptor (R07461, EC 2.8.1.4). Catalysed by tRNA uracil 4-sulfurtransferase: thiI (AT01_1472).
3) New starting compound: L-Tyrosine => Iminoglycine. L-Tyrosine + S-Adenosyl-L-methionine + Reduced acceptor <=> Iminoglycine + 4-Cresol + 5'-Deoxyadenosine + L-Methionine + Acceptor (R10246, EC 4.1.99.19). Catalysed by 2-iminoacetate synthase: thiH (AT01_2176).
4) 1-Deoxy-D-xylulose 5-phosphate + Iminoglycine + Thiocarboxy-[sulfur-carrier protein] => 2-[(2R,5Z)-2-Carboxy-4-methylthiazol-5(2H)-ylidene]ethyl phosphate. 1-Deoxy-D-xylulose 5-phosphate + Iminoglycine + Thiocarboxy-[sulfur-carrier protein] <=> 2-[(2R,5Z)-2-Carboxy-4-methylthiazol-5(2H)-ylidene]ethyl phosphate + Sulfur-carrier protein + 2 H2O (R10247, EC 2.8.1.10). Catalysed by thiazole synthase: AT01_2175.
5) 2-[(2R,5Z)-2-Carboxy-4-methylthiazol-5(2H)-ylidene]ethyl phosphate => 2-(2-Carboxy-4-methylthiazol-5-yl)ethyl phosphate. Reaction R09977. No gene is listed for this step.
6) New starting compound: Aminoimidazole ribotide => 4-Amino-2-methyl-5-(phosphooxymethyl)pyrimidine. Aminoimidazole ribotide + S-Adenosyl-L-methionine <=> 4-Amino-2-methyl-5-(phosphooxymethyl)pyrimidine + 5'-Deoxyadenosine + L-Methionine + Formate + CO (R03472, EC 4.1.99.17). Catalysed by phosphomethylpyrimidine synthase: thiC (AT01_2171).
7) 4-Amino-2-methyl-5-(phosphooxymethyl)pyrimidine => 4-Amino-5-hydroxymethyl-2-methylpyrimidine diphosphate. ATP + 4-Amino-2-methyl-5-(phosphooxymethyl)pyrimidine <=> ADP + 4-Amino-5-hydroxymethyl-2-methylpyrimidine diphosphate (R04509, EC 2.7.4.7). Catalysed by hydroxymethylpyrimidine/phosphomethylpyrimidine kinase: thiD (AT01_3560).
8) 4-Amino-5-hydroxymethyl-2-methylpyrimidine diphosphate + 2-(2-Carboxy-4-methylthiazol-5-yl)ethyl phosphate => Thiamin monophosphate. 4-Amino-5-hydroxymethyl-2-methylpyrimidine diphosphate + 2-(2-Carboxy-4-methylthiazol-5-yl)ethyl phosphate <=> Thiamin monophosphate + Diphosphate + CO2 (R10712, EC 2.5.1.3). Catalysed by thiamine-phosphate pyrophosphorylase: thiE (AT01_2172).
9) Thiamin monophosphate => Thiamin diphosphate. ATP + Thiamin monophosphate <=> ADP + Thiamin diphosphate (R00617, EC 2.7.4.16). Catalysed by thiamine-monophosphate kinase: thiL (AT01_1477).

Thiamine salvage pathway, HMP/HET => TMP (module M00899, complete in this genome)
1) 5-(2-Hydroxyethyl)-4-methylthiazole => 4-Methyl-5-(2-phosphooxyethyl)thiazole. ATP + 5-(2-Hydroxyethyl)-4-methylthiazole <=> ADP + 4-Methyl-5-(2-phosphooxyethyl)thiazole (R04448, EC 2.7.1.50). Catalysed by hydroxyethylthiazole kinase: thiM (AT01_1894).
2) New starting compound: 4-Amino-5-hydroxymethyl-2-methylpyrimidine => 4-Amino-2-methyl-5-(phosphooxymethyl)pyrimidine. ATP + 4-Amino-5-hydroxymethyl-2-methylpyrimidine <=> ADP + 4-Amino-2-methyl-5-(phosphooxymethyl)pyrimidine (R03471, EC 2.7.1.49). Catalysed by hydroxymethylpyrimidine/phosphomethylpyrimidine kinase: thiD.
3) 4-Amino-2-methyl-5-(phosphooxymethyl)pyrimidine => 4-Amino-5-hydroxymethyl-2-methylpyrimidine diphosphate. Reaction R04509 (thiD), as in step 7 of module M00127.
4) 4-Amino-5-hydroxymethyl-2-methylpyrimidine diphosphate + 4-Methyl-5-(2-phosphooxyethyl)thiazole => Thiamin monophosphate. 4-Amino-5-hydroxymethyl-2-methylpyrimidine diphosphate + 4-Methyl-5-(2-phosphooxyethyl)thiazole <=> Diphosphate + Thiamin monophosphate (R03223, EC 2.5.1.3). Catalysed by thiamine-phosphate pyrophosphorylase: thiE.

Further reactions
* Thiamin monophosphate => Thiamine. Thiamin monophosphate + H2O <=> Thiamine + Orthophosphate (R02135, EC 3.1.3.1, 3.1.3.100). Catalysed by alkaline phosphatase: AT01_398; ribosome biogenesis GTPase / thiamine phosphate phosphatase: rsgA (AT01_2903).
* Thiamin diphosphate => Thiamin monophosphate. Thiamin diphosphate + H2O <=> Thiamin monophosphate + Orthophosphate (R00615, EC 3.6.1.-). Catalysed by ribosome biogenesis GTPase / thiamine phosphate phosphatase: rsgA.
* Thiamin diphosphate => Thiamin triphosphate. Thiamin diphosphate + ADP <=> Thiamin triphosphate + AMP (R11319, EC 2.7.4.3). Catalysed by adenylate kinase: adk (AT01_1407).
* Thiamine => Thiamin monophosphate. ATP + Thiamine <=> ADP + Thiamin monophosphate (R02134, EC 2.7.1.89). Catalysed by thiamine kinase: thiK (AT01_874).
* D-Glyceraldehyde 3-phosphate + Pyruvate => 1-Deoxy-D-xylulose 5-phosphate. Pyruvate + D-Glyceraldehyde 3-phosphate <=> 1-Deoxy-D-xylulose 5-phosphate + CO2 (R05636, EC 2.2.1.7). Catalysed by 1-deoxy-D-xylulose-5-phosphate synthase: dxs (AT01_1475).
* [Enzyme]-cysteine + L-Cysteine => [Enzyme]-S-sulfanylcysteine. [Enzyme]-cysteine + L-Cysteine <=> [Enzyme]-S-sulfanylcysteine + L-Alanine (R07460, EC 2.8.1.7). Catalysed by cysteine desulfurase: iscS (AT01_3529).

Modules complete in this genome
* Thiamine biosynthesis, prokaryotes, AIR (+ DXP/tyrosine) => TMP/TPP (M00127)
* Thiamine salvage pathway, HMP/HET => TMP (M00899)
